CTP biosynthesis via de novo pathway in Paramecium tetraurelia

Class: Pyrimidine metabolism. Proteins placed by automatic annotation (unreviewed entries).

Sub-pathway: CTP from UDP
Step 2 of 2: CTP synthase (glutamine hydrolyzing) (EC 6.3.4.2). Genes: GSPATT00001512001 (A0CWZ2)
  UTP + L-glutamine + ATP + H2O = CTP + L-glutamate + ADP + phosphate + 2 H(+) [RHEA:26426]
